GnRH signaling pathway - Salmo trutta (river trout)
KEGG pathway stru04912
Organism: Salmo trutta (river trout) (Eukaryotes > Animals > Fishes > other Teleostei)
Genes are placed on KEGG's reference pathway by orthology. The organism may not use every step.
Class: Organismal Systems > Endocrine system

Gonadotropin-releasing hormone (GnRH) secretion from the hypothalamus acts upon its receptor in the anterior pituitary to regulate the production and release of the gonadotropins, LH and FSH. The GnRHR is coupled to Gq/11 proteins to activate phospholipase C which transmits its signal to diacylglycerol (DAG) and inositol 1,4,5-trisphosphate (IP3). DAG activates the intracellular protein kinase C (PKC) pathway and IP3 stimulates release of intracellular calcium. In addition to the classical Gq/11, coupling of Gs is occasionally observed in a cell-specific fashion. Signaling downstream of protein kinase C (PKC) leads to transactivation of the epidermal growth factor (EGF) receptor and activation of mitogen-activated protein kinases (MAPKs), including extracellular-signal-regulated kinase (ERK), Jun N-terminal kinase (JNK) and p38 MAPK. Active MAPKs translocate to the nucleus, resulting in activation of transcription factors and rapid induction of early genes.

Interactions and regulation (reference wiring, genes placed by orthology):
Key: -> activation, -| inhibition, => induced expression, =| repressed expression, --- binding, -+- dissociation, ..> indirect effect, -/- lost interaction, ... state change.
115193385 [GNRH] group (115193385 [GNRH], 115153238 [GNRH], 115150200 [GNRH], 115207108 [GNRH]) -> 115173691 [GNRHR] group (115173691 [GNRHR], 115175783 [GNRHR], 115177142 [GNRHR], 115179884 [GNRHR], 115151992 [GNRHR], 115196761 [GNRHR])
115173691 [GNRHR] group -> gnas/115166205 [GNAS]; 115164831 [GNAQ] group (115164831 [GNAQ], 115159209 [GNAQ], 115149346 [GNAQ], 115199825 [GNAQ], 115192595 [GNA11], 115158280 [GNA11], 115179716 [GNA11], 115196175 [GNA11])
gnas/115166205 [GNAS] -> adcy2b group (adcy2b, adcy5, adcy6a, adcy8, 115169640 [ADCY1], 115158652 [ADCY1], 115157130 [ADCY1], 115175633 [ADCY2], 115191681 [ADCY3], 115175579 [ADCY3], 115177411 [ADCY3], 115160940 [ADCY5], 115167808 [ADCY6], 115168355 [ADCY6], 115165462 [ADCY6], 115167552 [ADCY7], 115203287 [ADCY7], si:ch211-132f19.7, 115171775 [ADCY9], 115178829 [ADCY9], 115147400 [ADCY9], 115206444 [ADCY9])
adcy2b group is linked to prkacba group (prkacba, 115181703 [PKA], 115169621 [PKA], 115171557 [PKA], 115178387 [PKA], 115157154 [PKA], 115204162 [PKA]) via 3',5'-Cyclic AMP
prkacba group -> atf4a group (atf4a, 115170922 [ATF4], 115147454 [ATF4], 115196317 [ATF4]) (phosphorylation)
115164831 [GNAQ] group -> plcb2 group (plcb2, 115184997 [PLCB], 115174482 [PLCB], 115174483 [PLCB], 115172491 [PLCB], 115172765 [PLCB], 115198619 [PLCB], 115199598 [PLCB])
plcb2 group is linked to itpr2 group (itpr2, 115150503 [ITPR1], 115150859 [ITPR1], 115207563 [ITPR1], 115207911 [ITPR1], 115152168 [ITPR2], 115168596 [ITPR3], 115165965 [ITPR3]) via D-myo-Inositol 1,4,5-trisphosphate
plcb2 group is linked to prkcab group (prkcab, prkcda, 115177626 [PRKCA], 115208609 [PRKCA], 115205322 [PRKCA], 115181935 [PRKCB], 115182231 [PRKCB], 115150559 [PRKCD], 115150786 [PRKCD], 115207643 [PRKCD]) via Diacylglycerol
itpr2 group is linked to calm2a group (calm2a, calm1, calm3b, calm3a, calml6, calml4b, 115174612 [CALM], 115153074 [CALM], 115158469 [CALM], 115166807 [CALM], 115172411 [CALM], 115203522 [CALM], 115204259 [CALM], 115205945 [CALM]) via Calcium cation
calm2a group -> camk2g2 group (camk2g2, camk2b2, 115194123 [CAMK2], 115189418 [CAMK2], 115180818 [CAMK2], 115153189 [CAMK2], 115154883 [CAMK2], 115164110 [CAMK2], 115156739 [CAMK2], 115200524 [CAMK2], 115201212 [CAMK2], 115203793 [CAMK2], 115198135 [CAMK2], 115204505 [CAMK2])
prkcab group ..> map3k1 group (map3k1, map3k22, map3k4, 115179118 [MAP3K2], 115196032 [MAP3K2], 115171523 [MAP3K3], 115203817 [MAP3K3], 115200875 [MAP3K4]); mapk7; pla2g4f.1 group (pla2g4f.1, pla2g4ab, 115192191 [PLA2G4], 115169910 [PLA2G4], 115194414 [PLA2G4], 115194416 [PLA2G4], 115194417 [PLA2G4], 115194418 [PLA2G4]); 115154424 [PLD1_2] group (115154424 [PLD1_2], 115179121 [PLD1_2], 115151868 [PLD1_2], 115148967 [PLD1_2], 115196210 [PLD1_2]); src group (src, 115165589 [SRC], 115150079 [SRC], 115208382 [SRC]); ptk2ba/115175167 [PTK2B]/115147339 [PTK2B]; mmp14b group (mmp14b, mmp14a, 115157316 [MMP14], 115194394 [MMP14])
prkcab group -> raf1a/raf1b/115168396 [RAF1] (phosphorylation)
map3k1 group -> map2k6 group (map2k6, 115171844 [MAP2K6], 115201695 [MAP2K6], 115207531 [MAP2K6]) (phosphorylation)
map2k6 group -> mapk12a group (mapk12a, mapk14a, mapk13, 115180302 [P38], 115180375 [P38], 115169006 [P38], 115165421 [P38], 115165434 [P38], 115151057 [P38], 115207356 [P38], 115197396 [P38], 115198903 [P38], 115198904 [P38]) (phosphorylation)
mmp14b group --- 115167017 [MMP2]/115203309 [MMP2]
115167017 [MMP2]/115203309 [MMP2] -> 115168302 [HBEGF]/115153925 [HBEGF]/115205616 [HBEGF]
115168302 [HBEGF]/115153925 [HBEGF]/115205616 [HBEGF] -> 115169555 [EGFR] group (115169555 [EGFR], 115157224 [EGFR], 115150387 [EGFR], 115195550 [EGFR])
115169555 [EGFR] group -> grb2b group (grb2b, 115171377 [GRB2], 115177728 [GRB2], 115147195 [GRB2])
grb2b group -> sos2 group (sos2, sos1, 115161897 [SOS], 115178772 [SOS])
sos2 group -> 115152114 [HRAS] group (115152114 [HRAS], 115197299 [HRAS], 115152163 [KRAS], 115171866 [KRAS], 115207704 [KRAS], 115197360 [KRAS])
115152114 [HRAS] group -> raf1a/raf1b/115168396 [RAF1]
raf1a/raf1b/115168396 [RAF1] -> map2k1 group (map2k1, map2k2b, 115192626 [MAP2K2], 115169411 [MAP2K2], 115158253 [MAP2K2]) (phosphorylation)
map2k1 group -> 115165075 [ERK] group (115165075 [ERK], 115192138 [ERK], 115170800 [ERK], 115200671 [ERK]) (phosphorylation)
115165075 [ERK] group -> elk1; 115174700 [EGR1] group (115174700 [EGR1], 115153935 [EGR1], 115148477 [EGR1], 115205429 [EGR1]) (phosphorylation)
src group ..> cdc42 group (cdc42, 115168105 [CDC42], 115185212 [CDC42], 115188175 [CDC42], 115175951 [CDC42], 115165776 [CDC42], 115177487 [CDC42], 115173517 [CDC42])
src group -> 115169555 [EGFR] group (phosphorylation)
src group -> 115152114 [HRAS] group (indirect effect)
cdc42 group ..> map3k1
map3k1 -> map2k4b group (map2k4b, 115171440 [MAP2K4], 115156176 [MAP2K4], 115202704 [MAP2K4], 115178289 [MAP2K7], 115208730 [MAP2K7]) (phosphorylation)
map2k4b group -> mapk10 group (mapk10, 115194041 [JNK], 115157756 [JNK], 115174527 [JNK], 115152965 [JNK], 115159070 [JNK], 115201108 [JNK], 115204538 [JNK]) (phosphorylation)
mapk10 group -> june group (june, 115192441 [JUN], 115169534 [JUN], 115158459 [JUN], 115157247 [JUN], 115160168 [JUN]) (phosphorylation)

Genes:
115193385: progonadoliberin-3 [K05252]
115153238: progonadoliberin-3 [K05252]
115150200: progonadoliberin-2-like [K05252]
115207108: progonadoliberin-2 [K05252]
115173691: gonadotropin-releasing hormone II receptor-like [K04280]
115175783: gonadotropin-releasing hormone II receptor-like [K04280]
115177142: gonadotropin-releasing hormone II receptor-like isoform X1 [K04280]
115179884: gonadotropin-releasing hormone II receptor-like isoform X1 [K04280]
115151992: gonadotropin-releasing hormone II receptor-like [K04280]
115196761: gonadotropin-releasing hormone II receptor-like [K04280]
gnas (115168329): guanine nucleotide-binding protein G(s) subunit alpha [K04632]
115166205: guanine nucleotide-binding protein G(s) subunit alpha [K04632]
115169640: adenylate cyclase 1 [K08041; EC 4.6.1.1]
115158652: adenylate cyclase 1 [K08041; EC 4.6.1.1]
115157130: adenylate cyclase 1 [K08041; EC 4.6.1.1]
adcy2b (115173833): adenylate cyclase 2 [K08042; EC 4.6.1.1]
115175633: adenylate cyclase 2 [K08042; EC 4.6.1.1]
115191681: adenylate cyclase 3 [K08043; EC 4.6.1.1]
115175579: adenylate cyclase 3 [K08043; EC 4.6.1.1]
115177411: adenylate cyclase 3 [K08043; EC 4.6.1.1]
adcy5 (115155606): adenylate cyclase 5 [K08045; EC 4.6.1.1]
115160940: adenylate cyclase 5 [K08045; EC 4.6.1.1]
115167808: adenylate cyclase 6 [K08046; EC 4.6.1.1]
115168355: adenylate cyclase 6 [K08046; EC 4.6.1.1]
115165462: adenylate cyclase 6 [K08046; EC 4.6.1.1]
adcy6a (115166185): adenylate cyclase 6 [K08046; EC 4.6.1.1]
115167552: adenylate cyclase 7 [K08047; EC 4.6.1.1]
115203287: adenylate cyclase 7 [K08047; EC 4.6.1.1]
si:ch211-132f19.7 (115161910): adenylate cyclase 8 [K08048; EC 4.6.1.1]
adcy8 (115156513): adenylate cyclase type 8 isoform X1 [K08048; EC 4.6.1.1]
115171775: adenylate cyclase 9 [K08049; EC 4.6.1.1]
115178829: adenylate cyclase 9 [K08049; EC 4.6.1.1]
115147400: adenylate cyclase 9 [K08049; EC 4.6.1.1]
115206444: adenylate cyclase 9 [K08049; EC 4.6.1.1]
prkacba (115157937): cAMP-dependent protein kinase catalytic subunit beta isoform X1 [K04345; EC 2.7.11.11]
115181703: cAMP-dependent protein kinase catalytic subunit alpha [K04345; EC 2.7.11.11]
115169621: cAMP-dependent protein kinase catalytic subunit beta-like isoform X1 [K04345; EC 2.7.11.11]
115171557: cAMP-dependent protein kinase catalytic subunit alpha isoform X1 [K04345; EC 2.7.11.11]
115178387: cAMP-dependent protein kinase catalytic subunit alpha-like [K04345; EC 2.7.11.11]
115157154: cAMP-dependent protein kinase catalytic subunit beta isoform X1 [K04345; EC 2.7.11.11]
115204162: cAMP-dependent protein kinase catalytic subunit alpha isoform X1 [K04345; EC 2.7.11.11]
115170922: cyclic AMP-dependent transcription factor ATF-4 [K04374]
atf4a (115178533): cyclic AMP-dependent transcription factor ATF-4 [K04374]
115147454: cyclic AMP-dependent transcription factor ATF-4 [K04374]
115196317: cyclic AMP-dependent transcription factor ATF-4 [K04374]
115164831: guanine nucleotide-binding protein G(q) subunit alpha [K04634]
115159209: guanine nucleotide-binding protein G(q) subunit alpha [K04634]
115149346: guanine nucleotide-binding protein G(q) subunit alpha [K04634]
115199825: guanine nucleotide-binding protein G(q) subunit alpha [K04634]
115192595: guanine nucleotide-binding protein subunit alpha-11 [K04635]
115158280: guanine nucleotide-binding protein subunit alpha-11 [K04635]
115179716: guanine nucleotide-binding protein subunit alpha-11 [K04635]
115196175: guanine nucleotide-binding protein subunit alpha-11 [K04635]
115184997: phosphatidylinositol phospholipase C, beta [K05858; EC 3.1.4.11]
115174482: phosphatidylinositol phospholipase C, beta [K05858; EC 3.1.4.11]
115174483: phosphatidylinositol phospholipase C, beta [K05858; EC 3.1.4.11]
plcb2 (115162398): 1-phosphatidylinositol 4,5-bisphosphate phosphodiesterase beta-2 [K05858; EC 3.1.4.11]
115172491: phosphatidylinositol phospholipase C, beta [K05858; EC 3.1.4.11]
115172765: phosphatidylinositol phospholipase C, beta [K05858; EC 3.1.4.11]
115198619: phosphatidylinositol phospholipase C, beta [K05858; EC 3.1.4.11]
115199598: phosphatidylinositol phospholipase C, beta [K05858; EC 3.1.4.11]
115150503: inositol 1,4,5-triphosphate receptor type 1 [K04958]
115150859: inositol 1,4,5-triphosphate receptor type 1 [K04958]
115207563: inositol 1,4,5-triphosphate receptor type 1 [K04958]
115207911: inositol 1,4,5-triphosphate receptor type 1 [K04958]
115152168: inositol 1,4,5-triphosphate receptor type 2 [K04959]
itpr2 (115197365): inositol 1,4,5-triphosphate receptor type 2 [K04959]
115168596: inositol 1,4,5-triphosphate receptor type 3 [K04960]
115165965: inositol 1,4,5-triphosphate receptor type 3 [K04960]
calm2a (115193937): calmodulin 2a (phosphorylase kinase, delta) [K02183]
115174612: calmodulin [K02183]
115153074: calmodulin [K02183]
115158469: calmodulin [K02183]
calm1 (115162136): calmodulin-1 [K02183]
calm3b (115154660): calmodulin [K02183]
calm3a (115162984): calmodulin 3a (phosphorylase kinase, delta) [K02183]
115166807: calmodulin-like protein 4 isoform X1 [K02183]
115172411: calmodulin [K02183]
calml6 (115150950): LOW QUALITY PROTEIN: calmodulin-like protein 6 [K02183]
115203522: calmodulin-like protein 4 [K02183]
calml4b (115197130): calmodulin-like protein 4 isoform X1 [K02183]
115204259: calmodulin-A isoform X1 [K02183]
115205945: calmodulin [K02183]
115194123: calcium/calmodulin-dependent protein kinase type II delta 1 chain isoform X1 [K04515; EC 2.7.11.17]
115189418: calcium/calmodulin-dependent protein kinase type II delta chain-like isoform X1 [K04515; EC 2.7.11.17]
115180818: calcium/calmodulin-dependent protein kinase type II delta 2 chain-like [K04515; EC 2.7.11.17]
camk2g2 (115193805): calcium/calmodulin-dependent protein kinase type II subunit gamma isoform X1 [K04515; EC 2.7.11.17]
115153189: calcium/calmodulin-dependent protein kinase type II subunit gamma-like isoform X1 [K04515; EC 2.7.11.17]
115154883: calcium/calmodulin-dependent protein kinase type II subunit alpha isoform X1 [K04515; EC 2.7.11.17]
camk2b2 (115159892): calcium/calmodulin-dependent protein kinase type II subunit beta-like [K04515; EC 2.7.11.17]
115164110: calcium/calmodulin-dependent protein kinase type II subunit beta isoform X1 [K04515; EC 2.7.11.17]
115156739: calcium/calmodulin-dependent protein kinase type II delta 1 chain-like isoform X1 [K04515; EC 2.7.11.17]
115200524: calcium/calmodulin-dependent protein kinase type II subunit beta-like [K04515; EC 2.7.11.17]
115201212: calcium/calmodulin-dependent protein kinase type II subunit gamma-like isoform X1 [K04515; EC 2.7.11.17]
115203793: calcium/calmodulin-dependent protein kinase type II subunit beta-like isoform X1 [K04515; EC 2.7.11.17]
115198135: calcium/calmodulin-dependent protein kinase type II delta 1 chain isoform X1 [K04515; EC 2.7.11.17]
115204505: calcium/calmodulin-dependent protein kinase type II subunit alpha-like isoform X1 [K04515; EC 2.7.11.17]
prkcab (115171658): protein kinase C alpha type-like [K02677; EC 2.7.11.13]
115177626: protein kinase C alpha type-like [K02677; EC 2.7.11.13]
115208609: protein kinase C alpha type isoform X1 [K02677; EC 2.7.11.13]
115205322: protein kinase C alpha type-like isoform X1 [K02677; EC 2.7.11.13]
115181935: protein kinase C beta type-like isoform X1 [K19662; EC 2.7.11.13]
115182231: protein kinase C beta type isoform X1 [K19662; EC 2.7.11.13]
115150559: protein kinase C delta type-like [K06068; EC 2.7.11.13]
115150786: protein kinase C delta type-like isoform X1 [K06068; EC 2.7.11.13]
115207643: protein kinase C delta type-like [K06068; EC 2.7.11.13]
prkcda (115207853): protein kinase C delta type-like [K06068; EC 2.7.11.13]
115168317: voltage-dependent calcium channel L type alpha-1D [K04851]
115166217: voltage-dependent calcium channel L type alpha-1D [K04851]
cacna1da (115208210): voltage-dependent calcium channel L type alpha-1D [K04851]
115168069: voltage-dependent calcium channel L type alpha-1F [K04853]
115166484: voltage-dependent calcium channel L type alpha-1F [K04853]
115167827: voltage-dependent calcium channel L type alpha-1S [K04857]
115150281: voltage-dependent calcium channel L type alpha-1S [K04857]
115208150: voltage-dependent calcium channel L type alpha-1S [K04857]
map3k1 (115160088): mitogen-activated protein kinase kinase kinase 1 isoform X1 [K04416; EC 2.7.11.25]
115179118: mitogen-activated protein kinase kinase kinase 2-like [K04420; EC 2.7.11.25]
115196032: mitogen-activated protein kinase kinase kinase 2-like [K04420; EC 2.7.11.25]
115171523: mitogen-activated protein kinase kinase kinase 3-like [K04421; EC 2.7.11.25]
map3k22 (115195304): mitogen-activated protein kinase kinase kinase 3-like isoform X1 [K04421; EC 2.7.11.25]
115203817: mitogen-activated protein kinase kinase kinase 3-like [K04421; EC 2.7.11.25]
map3k4 (115152798): mitogen-activated protein kinase kinase kinase 4 isoform X1 [K04428; EC 2.7.11.25]
115200875: mitogen-activated protein kinase kinase kinase 4-like [K04428; EC 2.7.11.25]
map2k6 (115153520): dual specificity mitogen-activated protein kinase kinase 6 [K04433; EC 2.7.12.2]
115171844: dual specificity mitogen-activated protein kinase kinase 6 [K04433; EC 2.7.12.2]
115201695: dual specificity mitogen-activated protein kinase kinase 6-like [K04433; EC 2.7.12.2]
115207531: dual specificity mitogen-activated protein kinase kinase 6-like [K04433; EC 2.7.12.2]
mapk12a (115152195): mitogen-activated protein kinase 12-like [K04441; EC 2.7.11.24]
115180302: mitogen-activated protein kinase 11-like isoform X1 [K04441; EC 2.7.11.24]
115180375: mitogen-activated protein kinase 12-like [K04441; EC 2.7.11.24]
115169006: mitogen-activated protein kinase 14A-like isoform X1 [K04441; EC 2.7.11.24]
mapk14a (115169019): mitogen-activated protein kinase 14A isoform X1 [K04441; EC 2.7.11.24]
115165421: mitogen-activated protein kinase 14A-like [K04441; EC 2.7.11.24]
115165434: mitogen-activated protein kinase 14A-like isoform X1 [K04441; EC 2.7.11.24]
mapk13 (115166089): mitogen-activated protein kinase 13-like [K04441; EC 2.7.11.24]
115151057: mitogen-activated protein kinase 14A-like [K04441; EC 2.7.11.24]
115207356: mitogen-activated protein kinase 14A-like isoform X1 [K04441; EC 2.7.11.24]
115197396: mitogen-activated protein kinase 12-like isoform X1 [K04441; EC 2.7.11.24]
115198903: mitogen-activated protein kinase 11-like [K04441; EC 2.7.11.24]
115198904: mitogen-activated protein kinase 12-like isoform X1 [K04441; EC 2.7.11.24]
mapk7 (115161285): mitogen-activated protein kinase 7 [K04464; EC 2.7.11.24]
115192191: cytosolic phospholipase A2 [K16342; EC 3.1.1.4]
pla2g4f.1 (115193835): cytosolic phospholipase A2 zeta [K16342; EC 3.1.1.4]
115169910: cytosolic phospholipase A2 [K16342; EC 3.1.1.4]
pla2g4ab (115158767): cytosolic phospholipase A2 [K16342; EC 3.1.1.4]
115194414: cytosolic phospholipase A2 [K16342; EC 3.1.1.4]
115194416: cytosolic phospholipase A2 [K16342; EC 3.1.1.4]
115194417: cytosolic phospholipase A2 [K16342; EC 3.1.1.4]
115194418: cytosolic phospholipase A2 [K16342; EC 3.1.1.4]
115154424: phospholipase D2-like [K01115; EC 3.1.4.4]
115179121: phospholipase D1-like [K01115; EC 3.1.4.4]
115151868: phospholipase D1-like [K01115; EC 3.1.4.4]
115148967: phospholipase D2-like [K01115; EC 3.1.4.4]
115196210: phospholipase D1-like [K01115; EC 3.1.4.4]
src (115167934): proto-oncogene tyrosine-protein kinase Src isoform X1 [K05704; EC 2.7.10.2]
115165589: proto-oncogene tyrosine-protein kinase Src-like isoform X1 [K05704; EC 2.7.10.2]
115150079: proto-oncogene tyrosine-protein kinase Src-like isoform X1 [K05704; EC 2.7.10.2]
115208382: proto-oncogene tyrosine-protein kinase Src-like isoform X1 [K05704; EC 2.7.10.2]
115168105: cell division control protein 42 homolog isoform X1 [K04393]
115185212: cell division control protein 42 homolog [K04393]
115188175: cell division control protein 42 homolog [K04393]
115175951: cell division control protein 42 homolog [K04393]
115165776: cell division control protein 42 homolog isoform X1 [K04393]
115177487: cell division control protein 42 homolog [K04393]
115173517: cell division control protein 42 homolog isoform X1 [K04393]
cdc42 (115150657): cell division control protein 42 homolog isoform X1 [K04393]
115171440: dual specificity mitogen-activated protein kinase kinase 4-like isoform X1 [K04430; EC 2.7.12.2]
115156176: dual specificity mitogen-activated protein kinase kinase 4-like [K04430; EC 2.7.12.2]
map2k4b (115201273): dual specificity mitogen-activated protein kinase kinase 4-like isoform X1 [K04430; EC 2.7.12.2]
115202704: dual specificity mitogen-activated protein kinase kinase 4-like isoform X1 [K04430; EC 2.7.12.2]
115178289: dual specificity mitogen-activated protein kinase kinase 7-like isoform X1 [K04431; EC 2.7.12.2]
115208730: dual specificity mitogen-activated protein kinase kinase 7-like isoform X1 [K04431; EC 2.7.12.2]
115194041: mitogen-activated protein kinase 8-like isoform X1 [K04440; EC 2.7.11.24]
115157756: mitogen-activated protein kinase 8 isoform X1 [K04440; EC 2.7.11.24]
115174527: mitogen-activated protein kinase 9-like isoform X1 [K04440; EC 2.7.11.24]
115152965: mitogen-activated protein kinase 8-like isoform X1 [K04440; EC 2.7.11.24]
115159070: mitogen-activated protein kinase 10-like isoform X1 [K04440; EC 2.7.11.24]
mapk10 (115149487): mitogen-activated protein kinase 10 isoform X1 [K04440; EC 2.7.11.24]
115201108: mitogen-activated protein kinase 8-like isoform X1 [K04440; EC 2.7.11.24]
115204538: mitogen-activated protein kinase 9-like [K04440; EC 2.7.11.24]
115192441: transcription factor AP-1 [K04448]
115169534: transcription factor AP-1 [K04448]
115158459: transcription factor AP-1 [K04448]
115157247: transcription factor AP-1 [K04448]
june (115149542): transcription factor AP-1 [K04448]
115160168: transcription factor AP-1 [K04448]
115201499: gonadotropin subunit beta-2 [K08521]
115201502: gonadotropin subunit beta-2 [K08521]
115192044: glycoprotein hormones alpha chain 2 [K08522]
115162552: glycoprotein hormones alpha chain 1-like [K08522]
115172139: glycoprotein hormones alpha chain 1 [K08522]
115202069: glycoprotein hormones alpha chain 2-like [K08522]
115175167: protein-tyrosine kinase 2-beta-like [K05871; EC 2.7.10.2]
ptk2ba (115172956): protein-tyrosine kinase 2-beta-like isoform X1 [K05871; EC 2.7.10.2]
115147339: protein-tyrosine kinase 2-beta-like [K05871; EC 2.7.10.2]
115167017: 72 kDa type IV collagenase-like [K01398; EC 3.4.24.24]
115203309: 72 kDa type IV collagenase-like [K01398; EC 3.4.24.24]
mmp14b (115169490): matrix metalloproteinase-14-like [K07763; EC 3.4.24.80]
115157316: matrix metalloproteinase-14-like [K07763; EC 3.4.24.80]
115194394: matrix metalloproteinase-14-like [K07763; EC 3.4.24.80]
mmp14a (115198396): matrix metalloproteinase-14-like isoform X1 [K07763; EC 3.4.24.80]
115168302: proheparin-binding EGF-like growth factor [K08523]
115153925: proheparin-binding EGF-like growth factor [K08523]
115205616: proheparin-binding EGF-like growth factor [K08523]
115169555: epidermal growth factor receptor-like [K04361; EC 2.7.10.1]
115157224: epidermal growth factor receptor-like isoform X1 [K04361; EC 2.7.10.1]
115150387: melanoma receptor tyrosine-protein kinase-like isoform X1 [K04361; EC 2.7.10.1]
115195550: melanoma receptor tyrosine-protein kinase-like [K04361; EC 2.7.10.1]
115171377: growth factor receptor-bound protein 2 [K04364]
115177728: growth factor receptor-bound protein 2 [K04364]
115147195: growth factor receptor-bound protein 2 [K04364]
grb2b (115201822): growth factor receptor-bound protein 2 [K04364]
115161897: son of sevenless [K03099]
115178772: son of sevenless [K03099]
sos2 (115172982): son of sevenless homolog 2 [K03099]
sos1 (115208487): son of sevenless homolog 1 isoform X1 [K03099]
115152114: GTPase HRas [K02833]
115197299: GTPase HRas [K02833]
115152163: GTPase KRas [K07827]
115171866: GTPase KRas [K07827]
115207704: GTPase KRas [K07827]
115197360: GTPase KRas [K07827]
115168396: RAF proto-oncogene serine/threonine-protein kinase-like isoform X1 [K04366; EC 2.7.11.1]
raf1a (115166136): RAF proto-oncogene serine/threonine-protein kinase-like isoform X1 [K04366; EC 2.7.11.1]
raf1b (115149903): RAF proto-oncogene serine/threonine-protein kinase isoform X1 [K04366; EC 2.7.11.1]
map2k1 (115192967): dual specificity mitogen-activated protein kinase kinase 1 [K04368; EC 2.7.12.2]
115192626: dual specificity mitogen-activated protein kinase kinase 2-like [K04369; EC 2.7.12.2]
115169411: dual specificity mitogen-activated protein kinase kinase 2-like [K04369; EC 2.7.12.2]
115158253: dual specificity mitogen-activated protein kinase kinase 2 [K04369; EC 2.7.12.2]
map2k2b (115157409): dual specificity mitogen-activated protein kinase kinase 2-like [K04369; EC 2.7.12.2]
115165075: mitogen-activated protein kinase 1 [K04371; EC 2.7.11.24]
115192138: mitogen-activated protein kinase 1-like [K04371; EC 2.7.11.24]
115170800: mitogen-activated protein kinase 1-like [K04371; EC 2.7.11.24]
115200671: mitogen-activated protein kinase 1-like [K04371; EC 2.7.11.24]
elk1 (115168566): ETS domain-containing protein Elk-1 [K04375]
115174700: early growth response protein 1 [K09203]
115153935: early growth response protein 1 [K09203]
115148477: early growth response protein 1 [K09203]
115205429: early growth response protein 1 [K09203]

Compounds on the reference map, across all species:
Calcium cation; Diacylglycerol; Arachidonate; Phosphatidate; 3',5'-Cyclic AMP; D-myo-Inositol 1,4,5-trisphosphate

Related pathways:
MAPK signaling pathway; Calcium signaling pathway; Cytokine-cytokine receptor interaction; Neuroactive ligand-receptor interaction
